Tricarboxylic acid cycle in Candidatus Ishikawaella capsulata Mpkobe

Class: Carbohydrate metabolism. Proteins placed by automatic annotation (unreviewed entries).

Sub-pathway: isocitrate from oxaloacetate
Step 1 of 2: citrate synthase (unknown stereospecificity) (EC 2.3.3.16); citrate (Si)-synthase (EC 2.3.3.1). Genes: gltA (ICMP_490, C5WDD5)
  oxaloacetate + acetyl-CoA + H2O = citrate + CoA + H(+) [RHEA:16845]
Step 2 of 2: aconitate hydratase (EC 4.2.1.3). Genes: acnA (ICMP_088, C5WC98)
  citrate = D-threo-isocitrate [RHEA:10336]

Sub-pathway: succinate from succinyl-CoA (ligase route)
Step 1 of 1: succinate--CoA ligase (ADP-forming) (EC 6.2.1.5); succinate--CoA ligase (GDP-forming) (EC 6.2.1.4). Genes: sucD (ICMP_482, C5WDC7), sucC (ICMP_483, C5WDC8)
  succinate + ATP + CoA = succinyl-CoA + ADP + phosphate [RHEA:17661]
  GTP + succinate + CoA = succinyl-CoA + GDP + phosphate [RHEA:22120]

Sub-pathway: fumarate from succinate (eukaryal route)
Step 1 of 1: succinate dehydrogenase (EC 1.3.5.1). Genes: sdhA (ICMP_487, C5WDD2)
  a quinone + succinate = fumarate + a quinol [RHEA:40523]

Sub-pathway: (S)-malate from fumarate
Step 1 of 1: fumarate hydratase (EC 4.2.1.2). Genes: fumC (ICMP_428, C5WD75)
  (S)-malate = fumarate + H2O [RHEA:12460]

Not placed at a step:
Other members. Genes: sdhD (ICMP_488, C5WDD3)
